Mureine biosynthesis in Caldimicrobium thiodismutans TF1

Genome GCF_001548275.1 (Thermodesulfobacteriota); 11 of 11 orthologous groups present.

- MurA, UDP-N-acetylglucosamine enolpyruvyl transferase (COG0766; EC 2.5.1.7): THC_RS08290 (WP_068516023.1, 425 aa)
- MurB, UDP-N-acetylmuramate dehydrogenase (COG0812; 1.3.1.98): THC_RS03895 (WP_068513616.1, 307 aa)
- MurC, UDP-N-acetylmuramate-alanine ligase (COG0773; EC 6.3.2.8): THC_RS03240 (WP_068513262.1, 474 aa), THC_RS03900 (WP_068513618.1, 463 aa)
- MurD, UDP-N-acetylmuramoylalanine-D-glutamate ligase (COG0771; EC 6.3.2.9): THC_RS03910 (WP_068513623.1, 465 aa)
- MurE, UDP-N-acetylmuramyl tripeptide synthase (COG0769; EC 6.3.2.13): THC_RS03925 (WP_068513631.1, 493 aa)
- MurF, UDP-N-acetylmuramyl pentapeptide synthase (COG0770; EC 6.3.2.10): THC_RS03920 (WP_068513629.1, 463 aa)
- Rfe, UDP-N-acetylmuramyl pentapeptide phosphotransferase/UDP-N-acetylglucosamine-1-phosphate transferase (COG0472; EC 2.7.8.13): THC_RS03915 (WP_068513626.1, 359 aa), THC_RS06005 (WP_068514762.1, 360 aa), THC_RS06895 (WP_167344333.1, 356 aa)
- MurG, UDP-N-acetylglucosamine:LPS N-acetylglucosamine transferase (COG0707; EC 2.4.1.227): THC_RS03905 (WP_068513621.1, 365 aa)
- MurI, Glutamate racemase (COG0796; EC 5.1.1.3): THC_RS07025 (WP_068515307.1, 262 aa)
- DdlA, D-alanine-D-alanine ligase (COG1181; EC 6.3.2.4): THC_RS03425 (WP_068513366.1, 310 aa)
- Alr, Alanine racemase (COG0787; EC 5.1.1.1): THC_RS04290 (WP_068513827.1, 372 aa)
